A KEGG organism pathway
Organism: Novilysobacter ciconiae (Prokaryotes > Bacteria > other Gammaproteobacteria > Novilysobacter)
Projected from a reference pathway through KEGG orthologs, so not all of it need apply to this organism.
Only part of this genome's gene assignments is listed here.

## Reaction sequence 1
1) L-Glutamate => gamma-L-Glutamyl-L-cysteine. ATP + L-Glutamate + L-Cysteine <=> ADP + Orthophosphate + gamma-L-Glutamyl-L-cysteine (R00894, EC 6.3.2.2). Catalysed by glutamate---cysteine ligase: INQ41_11670.
2) gamma-L-Glutamyl-L-cysteine => Glutathione. ATP + gamma-L-Glutamyl-L-cysteine + Glycine <=> ADP + Orthophosphate + Glutathione (R00497, EC 6.3.2.3). Catalysed by glutathione synthase: INQ41_00980, gshB (INQ41_10815).

## Further reactions
  Glutathione => Cys-Gly + L-Glutamate. Glutathione + H2O <=> Cys-Gly + L-Glutamate (R00494, EC 3.4.19.13). Catalysed by gamma-glutamyltranspeptidase / glutathione hydrolase: ggt (INQ41_04970), INQ41_11635, ggt (INQ41_11645).
  Cys-Gly => Glycine + L-Cysteine. Cys-Gly + H2O <=> L-Cysteine + Glycine (R00899, EC 3.4.11.1). Catalysed by leucyl aminopeptidase: INQ41_02120, INQ41_11975.
  Glutathione + L-Amino acid => (5-L-Glutamyl)-L-amino acid + Cys-Gly. Glutathione + L-Amino acid <=> Cys-Gly + (5-L-Glutamyl)-L-amino acid (R01262, EC 2.3.2.2). Catalysed by gamma-glutamyltranspeptidase / glutathione hydrolase: ggt, INQ41_11635.
  RX + Glutathione => R-S-Glutathione. RX + Glutathione <=> Halide + R-S-Glutathione (R03522, EC 2.5.1.18). Catalysed by glutathione S-transferase: INQ41_08175.
  R-S-Glutathione => R-S-Cysteinylglycine + L-Glutamate. R-S-Glutathione + H2O <=> R-S-Cysteinylglycine + L-Glutamate (R03916, EC 2.3.2.2). Catalysed by gamma-glutamyltranspeptidase / glutathione hydrolase: ggt, INQ41_11635.
  R-S-Cysteinylglycine => S-Substituted L-cysteine + Glycine. R-S-Cysteinylglycine + H2O <=> S-Substituted L-cysteine + Glycine (R04951, EC 3.4.11.1). Catalysed by leucyl aminopeptidase: INQ41_02120, INQ41_11975.
  Glutathione => Glutathione disulfide. 2 Glutathione + ROOH <=> Glutathione disulfide + H2O + ROH (R12578, EC 1.11.1.27). Catalysed by glutaredoxin/glutathione-dependent peroxiredoxin: INQ41_08020.
  NADP+ => NADPH. Isocitrate + NADP+ <=> 2-Oxoglutarate + CO2 + NADPH + H+ (R00267, EC 1.1.1.42). Catalysed by isocitrate dehydrogenase: INQ41_13070.
  NADP+ => NADPH. 6-Phospho-D-gluconate + NADP+ <=> D-Ribulose 5-phosphate + CO2 + NADPH + H+ (R01528, EC 1.1.1.44). Catalysed by 6-phosphogluconate dehydrogenase: gnd (INQ41_07125).
  NADP+ => NADPH. beta-D-Glucose 6-phosphate + NADP+ <=> D-Glucono-1,5-lactone 6-phosphate + NADPH + H+ (R02736, EC 1.1.1.363, 1.1.1.49). Catalysed by glucose-6-phosphate 1-dehydrogenase: zwf (INQ41_07160).
  Putrescine => Spermidine. S-Adenosylmethioninamine + Putrescine <=> 5'-Methylthioadenosine + Spermidine (R01920, EC 2.5.1.16). Catalysed by spermidine synthase: speE (INQ41_12480).
  Cadaverine => Aminopropylcadaverine. S-Adenosylmethioninamine + Cadaverine <=> 5'-Methylthioadenosine + Aminopropylcadaverine (R08359, EC 2.5.1.16). Catalysed by spermidine synthase: speE.

The pathway described above: Glutathione metabolism - Novilysobacter ciconiae
KEGG pathway lcic00480
Class: Metabolism > Metabolism of other amino acids

## Modules complete in this genome
  Glutathione biosynthesis, glutamate => glutathione (M00118)
